L-histidine biosynthesis in Tepidibacter thalassicus DSM 15285

Class: Amino-acid biosynthesis. Proteins placed by automatic annotation (unreviewed entries).

Sub-pathway: L-histidine from 5-phospho-alpha-D-ribose 1-diphosphate
Step 7 of 9: histidinol-phosphate transaminase (EC 2.6.1.9). Genes: hisC (SAMN02744040_01085, A0A1M5QT90)
  L-histidinol phosphate + 2-oxoglutarate = 3-(imidazol-4-yl)-2-oxopropyl phosphate + L-glutamate [RHEA:23744]
